RNA polymerase - Leptospira tipperaryensis
KEGG pathway laj03020
Organism: Leptospira tipperaryensis (Prokaryotes > Bacteria > Spirochaetota > Leptospira)
The steps and any description are KEGG's general ones. This genome's genes are matched to them by orthology.
Class: Genetic Information Processing > Transcription

Genes
- A0128_15840: DNA-directed RNA polymerase subunit beta [K03043; EC 2.7.7.6]
- A0128_15835: DNA-directed RNA polymerase subunit beta' [K03046; EC 2.7.7.6]
- A0128_15675: DNA-directed RNA polymerase subunit alpha [K03040; EC 2.7.7.6]
